DUSP2: predicted functional interactions
Reactome functional interaction network. Organism: Homo sapiens.

DUSP2 has a predicted functional interaction (classifier score) with DUSP16 (0.91), DUSP3 (0.90), DUSP5 (0.88), DUSP6 (0.90), DUSP7 (0.91), DUSP9 (0.91), MAPK1 (0.93).